One subsystem of EMBL GEMs Caldalkalibacillus thermarum TA2 A1, a genome-scale metabolic model of Caldalkalibacillus thermarum TA2 A1: 30 reactions and 31 genes.
The model file names no subsystems; reactions are grouped by the subsystem or pathway that their identifiers have in BiGG, VMH, KEGG or MetaCyc, so a group may be only a fragment of its pathway.

1. Adenosylmethionine decarboxylase, EC 4.1.1.50
   S-Adenosyl-L-methionine + H+ => S-Adenosylmethioninamine + CO2  (cytosol)
   Genes: WP_007503732.1

2. Spermidine synthase, EC 2.5.1.16
   S-Adenosylmethioninamine + Putrescine => 5-Methylthioadenosine + H+ + Spermidine  (cytosol)
   Genes: WP_007502941.1 or WP_007504456.1

3. Methylthioadenosine nucleosidase, EC 3.2.2.9
   5-Methylthioadenosine + H2O => 5-Methylthio-D-ribose + Adenine  (cytosol)
   Genes: WP_007502736.1

4. 5-methylthioribose kinase, EC 2.7.1.100
   5-Methylthio-D-ribose + ATP => ADP + H+ + 5-Methylthio-5-deoxy-D-ribose 1-phosphate  (cytosol)
   Genes: WP_007505393.1

5. 5-methylthioribose-1-phosphate isomerase, EC 5.3.1.23
   5-Methylthio-5-deoxy-D-ribose 1-phosphate <=> 5-Methylthio-5-deoxy-D-ribulose 1-phosphate  (cytosol)
   Genes: WP_007505389.1 or WP_007505392.1

6. 5-Methylthio-5-deoxy-D-ribulose 1-phosphate dehydratase, EC 4.2.1.109
   5-Methylthio-5-deoxy-D-ribulose 1-phosphate => H2O + 2,3-diketo-5-methylthio-1-phosphopentane  (cytosol)

7. 2,3-diketo-5-methylthio-1-phosphopentane degradation reaction
   H2O + O2 + 2,3-diketo-5-methylthio-1-phosphopentane => Formate + 2 H+ + Phosphate + 2-keto-4-methylthiobutyrate  (cytosol)

8. 2-keto-4-methylthiobutyrate transamination, EC 2.6.1.5, 2.6.1.57
   L-Glutamate + 2-keto-4-methylthiobutyrate => 2-Oxoglutarate + L-Methionine  (cytosol)
   Genes: WP_007504703.1

9. 4-aminobutyrate transaminase, EC 2.6.1.19
   4-Aminobutanoate + 2-Oxoglutarate => L-Glutamate + Succinic semialdehyde  (cytosol)
   Genes: WP_007503310.1 or WP_007505670.1

10. N-acetylglutamate synthase, EC 2.3.1.1
   Acetyl-CoA + L-Glutamate => N-Acetyl-L-glutamate + Coenzyme A + H+  (cytosol)
   Genes: WP_007503308.1

11. Acetylglutamate kinase, EC 2.7.2.8
   N-Acetyl-L-glutamate + ATP => N-Acetyl-L-glutamyl 5-phosphate + ADP  (cytosol)
   Genes: WP_007503309.1

12. N-acetyl-g-glutamyl-phosphate reductase, EC 1.2.1.38
   N-Acetyl-L-glutamate 5-semialdehyde + Nicotinamide adenine dinucleotide phosphate + Phosphate <=> N-Acetyl-L-glutamyl 5-phosphate + H+ + Nicotinamide adenine dinucleotide phosphate - reduced  (cytosol)
   Genes: WP_007503307.1

13. Acetylornithine transaminase, EC 2.6.1.11
   N2-Acetyl-L-ornithine + 2-Oxoglutarate <=> N-Acetyl-L-glutamate 5-semialdehyde + L-Glutamate  (cytosol)
   Genes: WP_007503310.1

14. Glutamate 5-kinase, EC 2.7.2.11
   ATP + L-Glutamate => ADP + L-Glutamate 5-phosphate  (cytosol)
   Genes: WP_007503791.1

15. Glutamate-5-semialdehyde dehydrogenase, EC 1.2.1.41
   L-Glutamate 5-phosphate + H+ + Nicotinamide adenine dinucleotide phosphate - reduced => L-Glutamate 5-semialdehyde + Nicotinamide adenine dinucleotide phosphate + Phosphate  (cytosol)
   Genes: WP_007503790.1

16. L-glutamate 5-semialdehyde dehydratase (spontaneous)
   L-Glutamate 5-semialdehyde => 1-Pyrroline-5-carboxylate + H+ + H2O  (cytosol)
   Genes: none (spontaneous)

17. 1-pyrroline-5-carboxylate dehydrogenase, EC 1.5.1.12
   1-Pyrroline-5-carboxylate + 2 H2O + Nicotinamide adenine dinucleotide => L-Glutamate + H+ + Nicotinamide adenine dinucleotide - reduced  (cytosol)
   Genes: WP_007506425.1

18. Pyrroline-5-carboxylate reductase, EC 1.5.1.2
   1-Pyrroline-5-carboxylate + 2 H+ + Nicotinamide adenine dinucleotide phosphate - reduced => Nicotinamide adenine dinucleotide phosphate + L-Proline  (cytosol)
   Genes: WP_007503881.1 or WP_007505519.1

19. Pyrroline-5-carboxylate reductase(nadh), EC 1.5.99.8
   1-Pyrroline-5-carboxylate + 2 H+ + Nicotinamide adenine dinucleotide - reduced => Nicotinamide adenine dinucleotide + L-Proline  (cytosol)
   Genes: WP_007505519.1

20. Succinate-semialdehyde dehydrogenase (NAD), EC 1.2.1.24
   H2O + Nicotinamide adenine dinucleotide + Succinic semialdehyde => 2 H+ + Nicotinamide adenine dinucleotide - reduced + Succinate  (cytosol)
   Genes: WP_007503047.1 or WP_007503048.1

21. Succinate-semialdehyde dehydrogenase (NADP), EC 1.2.1.79
   H2O + Nicotinamide adenine dinucleotide phosphate + Succinic semialdehyde => 2 H+ + Nicotinamide adenine dinucleotide phosphate - reduced + Succinate  (cytosol)
   Genes: WP_007503048.1

22. Ornithine transaminase, EC 2.6.1.13
   2-Oxoglutarate + Ornithine => L-Glutamate + L-Glutamate 5-semialdehyde  (cytosol)
   Genes: WP_007503310.1 or WP_042686120.1

23. Putrescine Transaminase, EC 2.6.1.82
   2-Oxoglutarate + Putrescine => 4-Aminobutanal + L-Glutamate  (cytosol)

24. Aminobutyraldehyde dehydrogenase, EC 1.2.1.3
   4-Aminobutanal + H2O + Nicotinamide adenine dinucleotide => 4-Aminobutanoate + 2 H+ + Nicotinamide adenine dinucleotide - reduced  (cytosol)
   Genes: WP_007505866.1

25. Carbamoyl-phosphate synthase (glutamine-hydrolysing), EC 6.3.5.5
   2 ATP + L-Glutamine + H2O + Bicarbonate => 2 ADP + Carbamoyl phosphate + L-Glutamate + 2 H+ + Phosphate  (cytosol)
   Genes: (WP_007502922.1 and WP_007502924.1) or (WP_007504315.1 and WP_007504316.1)

26. Ornithine carbamoyltransferase, EC 2.1.3.3
   Carbamoyl phosphate + Ornithine <=> L-Citrulline + H+ + Phosphate  (cytosol)
   Genes: WP_007502920.1

27. Argininosuccinate synthase, EC 6.3.4.5
   L-Aspartate + ATP + L-Citrulline => AMP + N(omega)-(L-Arginino)succinate + H+ + Diphosphate  (cytosol)
   Genes: WP_007502919.1

28. Argininosuccinate lyase, EC 4.3.2.1
   N(omega)-(L-Arginino)succinate <=> L-Arginine + Fumarate  (cytosol)
   Genes: WP_007502918.1

29. Arginine decarboxylase, EC 4.1.1.19
   L-Arginine + H+ => Agmatine + CO2  (cytosol)
   Genes: WP_007505214.1

30. Agmatinase, EC 3.5.3.11
   Agmatine + H2O => Putrescine + Urea  (cytosol)
   Genes: WP_007502940.1

Genes: WP_007503310.1, WP_007505670.1, WP_007505866.1, WP_007503309.1, WP_007503308.1, WP_007503732.1, WP_007502940.1, WP_007503307.1, WP_007505214.1, WP_007502918.1, WP_007502919.1, WP_007502922.1, WP_007502924.1, WP_007504315.1, WP_007504316.1, WP_007503790.1, WP_007503791.1, WP_007502736.1, WP_007505389.1, WP_007505392.1, WP_007505393.1, WP_007502920.1, WP_042686120.1, WP_007506425.1, WP_007503881.1, WP_007505519.1, WP_007502941.1, WP_007504456.1, WP_007503047.1, WP_007503048.1, WP_007504703.1

Subsystem: Arginine and proline metabolism